parkeol biosynthesis

Organism: Zea mays Ky21
Source: MaizeGDB_E2P2_Ky21 E2P2 pathway table (computationally predicted pathway/genome database)

Reaction steps:
1. (3S)-2,3-epoxy-2,3-dihydrosqualene => parkeol (EC 5.4.99.47; RXN-12842)
   enzyme: parkeol synthase, encoded by Zm00031ab273860

Genes (1): Zm00031ab273860

Identifier: PWY-8027
Pathway class: Sterol Biosynthesis
Linked pathways: (3S)-2,3-epoxy-2,3-dihydrosqualene -> epoxysqualene biosynthesis
Expected taxonomic range: Holothuroidea; Viridiplantae; Planctomycetes
Expected taxonomic range: Viridiplantae; Planctomycetota
References: PMID 21526825, 17393211, 14660793

Summary (from the reference record of this pathway):
Oxidosqualene cyclases (OSCs) are among the most conserved sterol bosynthetic enzymes at the sequence level, and homologues have been detected in all species capable of sterol synthesis. There are two main types of sterols-producing OSCs based on the end product of the cyclization: EC 5.4.99.7, lanosterol synthase, which is found in animals, fungi, choanozoa, trypanosomatids, dinoflagellates, and some bacteria such as Methylococcus capsulatus; and EC 5.4.99.8, cycloartenol synthase, which is found in higher plants, red and green algae, amoebozoa, diatoms, euglenids, heterolobosea and some bacteria such as Stigmatella aurantiaca (see cycloartenol biosynthesis) [PMID 12519197, 24596261]. A rare third type is EC 5.4.99.47, parkeol synthase [PMID 21526825]. Parkeol is rare lanosterol isomer. It has been detected in several plant species such as the shea tree Vitellaria paradoxa and olives (Olea europaea) [PMID 17393211]. Parkeol has also been detected in sea cucumbers, and is produced by dome bacteria such as Gemmata obscuriglobus [PMID 14660793]. While parkeol has not been detected in rice, a recombinant rice enzyme expressed in yeast was found to catalyze the formation of parkeol with no side products [PMID 21526825].
